MapMan bin: Nutrient uptake > metal homeostasis > iron > long-distance iron transport
Species: Setaria italica
Database: MapMan bin assignment (PLAZA 5.0)
Identifier: 25.4.2.5
Parent bin: Nutrient uptake > metal homeostasis > iron
Child terms with annotated genes: Nutrient uptake > metal homeostasis > iron > long-distance iron transport > ferric-citrate complex transporter (FRD) (2); Nutrient uptake > metal homeostasis > iron > long-distance iron transport > ferric cation chelator protein (FPN) (1); Nutrient uptake > metal homeostasis > iron > long-distance iron transport > metal chelator nicotianamine transporter (TCR) (3)

Nutrient uptake > metal homeostasis > iron > long-distance iron transport > ferric-citrate complex transporter (FRD) (2):
- Seita.9G204700
- Seita.9G489200

Nutrient uptake > metal homeostasis > iron > long-distance iron transport > ferric cation chelator protein (FPN) (1):
- Seita.4G269800

Nutrient uptake > metal homeostasis > iron > long-distance iron transport > metal chelator nicotianamine transporter (TCR) (3):
- Seita.8G033300
- Seita.9G338100
- Seita.1G266200
